One subsystem of EMBL GEMs Wolinella succinogenes DSM 1740 DSMZ 1740, a genome-scale metabolic model of Wolinella succinogenes DSM 1740 DSMZ 1740: 4 reactions and 10 genes.
The model file names no subsystems; reactions are grouped by the subsystem or pathway that their identifiers have in BiGG, VMH, KEGG or MetaCyc, so a group may be only a fragment of its pathway.

1. Agmatine deaminase, EC 3.5.3.12
   Agmatine + H2O → H+ + Ammonium + N-Carbamoylputrescine  (cytosol)
   Genes: WP_011139418.1

2. N-carbamoylputrescine amidohydrolase
   2 H+ + 2 H2O + N-Carbamoylputrescine → Bicarbonate + Ammonium + Putrescine  (cytosol)
   Genes: WP_011139487.1

3. Nitrous oxide reductase (nadh), EC 1.7.99.6
   H+ + Nitrous oxide + NADH → H2O + NAD+ + Nitrogen  (cytosol)
   Genes: WP_041571807.1

4. Nitrogenase
   16 ATP + 16 H2O + 4 Ferredoxin (reduced form 4:2) + Nitrogen → 16 ADP + 6 H+ + H2 + 2 Ammonium + 16 Phosphate + 4 Ferredoxin (oxidized form 4:2)  (cytosol)
   Genes: WP_011139237.1 and WP_011139239.1 and WP_011139241.1 and WP_011139242.1 and WP_011139245.1 and WP_011139248.1 and WP_041571841.1

Genes: WP_011139418.1, WP_011139487.1, WP_041571807.1, WP_011139237.1, WP_011139239.1, WP_011139241.1, WP_011139242.1, WP_011139245.1, WP_011139248.1, WP_041571841.1

Subsystem: Nitrogen metabolism